Fatty acid biosynthesis - Lentibacter algarum
KEGG pathway lalg00061
Organism: Lentibacter algarum (Prokaryotes > Bacteria > Alphaproteobacteria > Lentibacter)
Projected from a reference pathway through KEGG orthologs, so not all of it need apply to this organism.
Class: Metabolism > Lipid metabolism

Fatty acid biosynthesis, elongation (module M00083, complete in this genome):
(1) Acetyl-[acyl-carrier protein] + Malonyl-[acyl-carrier protein] => Acetoacetyl-[acp]. Acetyl-[acyl-carrier protein] + Malonyl-[acyl-carrier protein] <=> Acetoacetyl-[acp] + CO2 + Acyl-carrier protein (R04355, EC 2.3.1.179, 2.3.1.41). Catalysed by 3-oxoacyl-[acyl-carrier-protein] synthase I: fabB (LentiSH36_00738); 3-oxoacyl-[acyl-carrier-protein] synthase II: fabF2 (LentiSH36_01425).
(2) Acetoacetyl-[acp] <=> (3R)-3-Hydroxybutanoyl-[acyl-carrier protein]. (3R)-3-Hydroxybutanoyl-[acyl-carrier protein] + NADP+ <=> Acetoacetyl-[acp] + NADPH + H+ (R04533, EC 1.1.1.100). Catalysed by 3-oxoacyl-[acyl-carrier protein] reductase: LentiSH36_01005, fabG (LentiSH36_01428), LentiSH36_02414.
(3) (3R)-3-Hydroxybutanoyl-[acyl-carrier protein] <=> But-2-enoyl-[acyl-carrier protein]. (3R)-3-Hydroxybutanoyl-[acyl-carrier protein] <=> But-2-enoyl-[acyl-carrier protein] + H2O (R04428, EC 4.2.1.59). Catalysed by 3-hydroxyacyl-[acyl-carrier protein] dehydratase / trans-2-decenoyl-[acyl-carrier protein] isomerase: fabA (LentiSH36_00737); 3-hydroxyacyl-[acyl-carrier-protein] dehydratase: fabZ (LentiSH36_01337).
(4) But-2-enoyl-[acyl-carrier protein] <=> Butyryl-[acp]. Butyryl-[acp] + NAD+ <=> But-2-enoyl-[acyl-carrier protein] + NADH + H+ (R04429, EC 1.3.1.9). Catalysed by enoyl-[acyl-carrier protein] reductase I: fabI1 (LentiSH36_00739), fabI2 (LentiSH36_01321). Alternatively: Butyryl-[acp] + NADP+ <=> But-2-enoyl-[acyl-carrier protein] + NADPH + H+ (R04430, EC 1.3.1.10). Catalysed by enoyl-[acyl-carrier protein] reductase I: fabI1, fabI2.
(5) Butyryl-[acp] + Malonyl-[acyl-carrier protein] => 3-Oxohexanoyl-[acp]. Butyryl-[acp] + Malonyl-[acyl-carrier protein] <=> 3-Oxohexanoyl-[acp] + CO2 + Acyl-carrier protein (R04952, EC 2.3.1.179, 2.3.1.41). Catalysed by 3-oxoacyl-[acyl-carrier-protein] synthase I: fabB; 3-oxoacyl-[acyl-carrier-protein] synthase II: fabF2.
(6) 3-Oxohexanoyl-[acp] <=> (3R)-3-Hydroxyhexanoyl-[acyl-carrier protein]. (3R)-3-Hydroxyhexanoyl-[acyl-carrier protein] + NADP+ <=> 3-Oxohexanoyl-[acp] + NADPH + H+ (R04953, EC 1.1.1.100). Catalysed by 3-oxoacyl-[acyl-carrier protein] reductase: LentiSH36_01005, fabG, LentiSH36_02414.
(7) (3R)-3-Hydroxyhexanoyl-[acyl-carrier protein] <=> trans-Hex-2-enoyl-[acp]. (3R)-3-Hydroxyhexanoyl-[acyl-carrier protein] <=> trans-Hex-2-enoyl-[acp] + H2O (R04954, EC 4.2.1.59). Catalysed by 3-hydroxyacyl-[acyl-carrier protein] dehydratase / trans-2-decenoyl-[acyl-carrier protein] isomerase: fabA; 3-hydroxyacyl-[acyl-carrier-protein] dehydratase: fabZ.
(8) trans-Hex-2-enoyl-[acp] <=> Hexanoyl-[acp]. Hexanoyl-[acp] + NAD+ <=> trans-Hex-2-enoyl-[acp] + NADH + H+ (R04955, EC 1.3.1.9). Catalysed by enoyl-[acyl-carrier protein] reductase I: fabI1, fabI2. Alternatively: Hexanoyl-[acp] + NADP+ <=> trans-Hex-2-enoyl-[acp] + NADPH + H+ (R04956, EC 1.3.1.10). Catalysed by enoyl-[acyl-carrier protein] reductase I: fabI1, fabI2.
(9) Hexanoyl-[acp] + Malonyl-[acyl-carrier protein] => 3-Oxooctanoyl-[acp]. Hexanoyl-[acp] + Malonyl-[acyl-carrier protein] <=> 3-Oxooctanoyl-[acp] + CO2 + Acyl-carrier protein (R04957, EC 2.3.1.179, 2.3.1.41). Catalysed by 3-oxoacyl-[acyl-carrier-protein] synthase I: fabB; 3-oxoacyl-[acyl-carrier-protein] synthase II: fabF2.
(10) 3-Oxooctanoyl-[acp] <=> (3R)-3-Hydroxyoctanoyl-[acyl-carrier protein]. (3R)-3-Hydroxyoctanoyl-[acyl-carrier protein] + NADP+ <=> 3-Oxooctanoyl-[acp] + NADPH + H+ (R04536, EC 1.1.1.100). Catalysed by 3-oxoacyl-[acyl-carrier protein] reductase: LentiSH36_01005, fabG, LentiSH36_02414.
(11) (3R)-3-Hydroxyoctanoyl-[acyl-carrier protein] <=> trans-Oct-2-enoyl-[acp]. (3R)-3-Hydroxyoctanoyl-[acyl-carrier protein] <=> trans-Oct-2-enoyl-[acp] + H2O (R04537, EC 4.2.1.59). Catalysed by 3-hydroxyacyl-[acyl-carrier protein] dehydratase / trans-2-decenoyl-[acyl-carrier protein] isomerase: fabA; 3-hydroxyacyl-[acyl-carrier-protein] dehydratase: fabZ.
(12) trans-Oct-2-enoyl-[acp] <=> Octanoyl-[acp]. Octanoyl-[acp] + NAD+ <=> trans-Oct-2-enoyl-[acp] + NADH + H+ (R04958, EC 1.3.1.9). Catalysed by enoyl-[acyl-carrier protein] reductase I: fabI1, fabI2. Alternatively: Octanoyl-[acp] + NADP+ <=> trans-Oct-2-enoyl-[acp] + NADPH + H+ (R04959, EC 1.3.1.10). Catalysed by enoyl-[acyl-carrier protein] reductase I: fabI1, fabI2.
(13) Octanoyl-[acp] + Malonyl-[acyl-carrier protein] => 3-Oxodecanoyl-[acp]. Octanoyl-[acp] + Malonyl-[acyl-carrier protein] <=> 3-Oxodecanoyl-[acp] + CO2 + Acyl-carrier protein (R04960, EC 2.3.1.179, 2.3.1.41). Catalysed by 3-oxoacyl-[acyl-carrier-protein] synthase I: fabB; 3-oxoacyl-[acyl-carrier-protein] synthase II: fabF2.
(14) 3-Oxodecanoyl-[acp] <=> (3R)-3-Hydroxydecanoyl-[acyl-carrier protein]. (3R)-3-Hydroxydecanoyl-[acyl-carrier protein] + NADP+ <=> 3-Oxodecanoyl-[acp] + NADPH (R04534, EC 1.1.1.100). Catalysed by 3-oxoacyl-[acyl-carrier protein] reductase: LentiSH36_01005, fabG, LentiSH36_02414.
(15) (3R)-3-Hydroxydecanoyl-[acyl-carrier protein] <=> trans-Dec-2-enoyl-[acp]. (3R)-3-Hydroxydecanoyl-[acyl-carrier protein] <=> trans-Dec-2-enoyl-[acp] + H2O (R04535, EC 4.2.1.59). Catalysed by 3-hydroxyacyl-[acyl-carrier protein] dehydratase / trans-2-decenoyl-[acyl-carrier protein] isomerase: fabA; 3-hydroxyacyl-[acyl-carrier-protein] dehydratase: fabZ.
(16) trans-Dec-2-enoyl-[acp] <=> Decanoyl-[acp]. Decanoyl-[acp] + NAD+ <=> trans-Dec-2-enoyl-[acp] + NADH + H+ (R04961, EC 1.3.1.9). Catalysed by enoyl-[acyl-carrier protein] reductase I: fabI1, fabI2. Alternatively: Decanoyl-[acp] + NADP+ <=> trans-Dec-2-enoyl-[acp] + NADPH + H+ (R04962, EC 1.3.1.10). Catalysed by enoyl-[acyl-carrier protein] reductase I: fabI1, fabI2.
(17) Decanoyl-[acp] + Malonyl-[acyl-carrier protein] => 3-Oxododecanoyl-[acp]. Decanoyl-[acp] + Malonyl-[acyl-carrier protein] <=> 3-Oxododecanoyl-[acp] + CO2 + Acyl-carrier protein (R04963, EC 2.3.1.179, 2.3.1.41). Catalysed by 3-oxoacyl-[acyl-carrier-protein] synthase I: fabB; 3-oxoacyl-[acyl-carrier-protein] synthase II: fabF2.
(18) 3-Oxododecanoyl-[acp] <=> (3R)-3-Hydroxydodecanoyl-[acyl-carrier protein]. (3R)-3-Hydroxydodecanoyl-[acyl-carrier protein] + NADP+ <=> 3-Oxododecanoyl-[acp] + NADPH + H+ (R04964, EC 1.1.1.100). Catalysed by 3-oxoacyl-[acyl-carrier protein] reductase: LentiSH36_01005, fabG, LentiSH36_02414.
(19) (3R)-3-Hydroxydodecanoyl-[acyl-carrier protein] <=> trans-Dodec-2-enoyl-[acp]. (3R)-3-Hydroxydodecanoyl-[acyl-carrier protein] <=> trans-Dodec-2-enoyl-[acp] + H2O (R04965, EC 4.2.1.59). Catalysed by 3-hydroxyacyl-[acyl-carrier protein] dehydratase / trans-2-decenoyl-[acyl-carrier protein] isomerase: fabA; 3-hydroxyacyl-[acyl-carrier-protein] dehydratase: fabZ.
(20) trans-Dodec-2-enoyl-[acp] <=> Dodecanoyl-[acyl-carrier protein]. Dodecanoyl-[acyl-carrier protein] + NAD+ <=> trans-Dodec-2-enoyl-[acp] + NADH + H+ (R04724, EC 1.3.1.9). Catalysed by enoyl-[acyl-carrier protein] reductase I: fabI1, fabI2. Alternatively: Dodecanoyl-[acyl-carrier protein] + NADP+ <=> trans-Dodec-2-enoyl-[acp] + NADPH + H+ (R04725, EC 1.3.1.10). Catalysed by enoyl-[acyl-carrier protein] reductase I: fabI1, fabI2.
(21) Dodecanoyl-[acyl-carrier protein] + Malonyl-[acyl-carrier protein] => 3-Oxotetradecanoyl-[acp]. Dodecanoyl-[acyl-carrier protein] + Malonyl-[acyl-carrier protein] <=> 3-Oxotetradecanoyl-[acp] + CO2 + Acyl-carrier protein (R04726, EC 2.3.1.179, 2.3.1.41). Catalysed by 3-oxoacyl-[acyl-carrier-protein] synthase I: fabB; 3-oxoacyl-[acyl-carrier-protein] synthase II: fabF2.
(22) 3-Oxotetradecanoyl-[acp] <=> (3R)-3-Hydroxytetradecanoyl-[acyl-carrier protein]. (3R)-3-Hydroxytetradecanoyl-[acyl-carrier protein] + NADP+ <=> 3-Oxotetradecanoyl-[acp] + NADPH + H+ (R04566, EC 1.1.1.100). Catalysed by 3-oxoacyl-[acyl-carrier protein] reductase: LentiSH36_01005, fabG, LentiSH36_02414.
(23) (3R)-3-Hydroxytetradecanoyl-[acyl-carrier protein] <=> trans-Tetradec-2-enoyl-[acp]. (3R)-3-Hydroxytetradecanoyl-[acyl-carrier protein] <=> trans-Tetradec-2-enoyl-[acp] + H2O (R04568, EC 4.2.1.59). Catalysed by 3-hydroxyacyl-[acyl-carrier protein] dehydratase / trans-2-decenoyl-[acyl-carrier protein] isomerase: fabA; 3-hydroxyacyl-[acyl-carrier-protein] dehydratase: fabZ.
(24) trans-Tetradec-2-enoyl-[acp] <=> Tetradecanoyl-[acp]. Tetradecanoyl-[acp] + NAD+ <=> trans-Tetradec-2-enoyl-[acp] + NADH + H+ (R04966, EC 1.3.1.9). Catalysed by enoyl-[acyl-carrier protein] reductase I: fabI1, fabI2. Alternatively: Tetradecanoyl-[acp] + NADP+ <=> trans-Tetradec-2-enoyl-[acp] + NADPH + H+ (R04967, EC 1.3.1.10). Catalysed by enoyl-[acyl-carrier protein] reductase I: fabI1, fabI2.
(25) Tetradecanoyl-[acp] + Malonyl-[acyl-carrier protein] => 3-Oxohexadecanoyl-[acp]. Tetradecanoyl-[acp] + Malonyl-[acyl-carrier protein] <=> 3-Oxohexadecanoyl-[acp] + CO2 + Acyl-carrier protein (R04968, EC 2.3.1.179, 2.3.1.41). Catalysed by 3-oxoacyl-[acyl-carrier-protein] synthase I: fabB; 3-oxoacyl-[acyl-carrier-protein] synthase II: fabF2.
(26) 3-Oxohexadecanoyl-[acp] <=> (3R)-3-Hydroxypalmitoyl-[acyl-carrier protein]. (3R)-3-Hydroxypalmitoyl-[acyl-carrier protein] + NADP+ <=> 3-Oxohexadecanoyl-[acp] + NADPH + H+ (R04543, EC 1.1.1.100). Catalysed by 3-oxoacyl-[acyl-carrier protein] reductase: LentiSH36_01005, fabG, LentiSH36_02414.
(27) (3R)-3-Hydroxypalmitoyl-[acyl-carrier protein] <=> trans-Hexadec-2-enoyl-[acp]. (3R)-3-Hydroxypalmitoyl-[acyl-carrier protein] <=> trans-Hexadec-2-enoyl-[acp] + H2O (R04544, EC 4.2.1.59). Catalysed by 3-hydroxyacyl-[acyl-carrier protein] dehydratase / trans-2-decenoyl-[acyl-carrier protein] isomerase: fabA; 3-hydroxyacyl-[acyl-carrier-protein] dehydratase: fabZ.
(28) trans-Hexadec-2-enoyl-[acp] <=> Hexadecanoyl-[acp]. Hexadecanoyl-[acp] + NAD+ <=> trans-Hexadec-2-enoyl-[acp] + NADH + H+ (R04969, EC 1.3.1.9). Catalysed by enoyl-[acyl-carrier protein] reductase I: fabI1, fabI2. Alternatively: Hexadecanoyl-[acp] + NADP+ <=> trans-Hexadec-2-enoyl-[acp] + NADPH + H+ (R04970, EC 1.3.1.10). Catalysed by enoyl-[acyl-carrier protein] reductase I: fabI1, fabI2.

Fatty acid biosynthesis, initiation (module M00082, complete in this genome):
(1) Acetyl-CoA <=> Malonyl-CoA. ATP + Acetyl-CoA + HCO3- <=> ADP + Orthophosphate + Malonyl-CoA (R00742, EC 6.4.1.2). Catalysed by acetyl-CoA carboxylase, biotin carboxylase subunit: accC (LentiSH36_01021); acetyl-CoA carboxylase carboxyl transferase subunit alpha: accA (LentiSH36_02536); acetyl-CoA carboxylase carboxyl transferase subunit beta: accD (LentiSH36_02457); acetyl-CoA carboxylase biotin carboxyl carrier protein: LentiSH36_01022.
(2) Malonyl-CoA => Malonyl-[acyl-carrier protein]. Malonyl-CoA + Acyl-carrier protein <=> CoA + Malonyl-[acyl-carrier protein] (R01626, EC 2.3.1.39). Catalysed by [acyl-carrier-protein] S-malonyltransferase: fabD (LentiSH36_01429).
(3) From the substrate of step 1: Acetyl-CoA => Acetyl-[acyl-carrier protein]. Reaction R01624. No gene is listed for this step.
(4) Acetyl-[acyl-carrier protein] + Malonyl-[acyl-carrier protein] => Acetoacetyl-[acp]. Reaction R04355 (fabB, fabF2), as in step 1 of module M00083.
* Alternative to steps 3-4: Acetyl-CoA + Malonyl-[acyl-carrier protein] => Acetoacetyl-[acp]. Acetyl-CoA + Malonyl-[acyl-carrier protein] <=> Acetoacetyl-[acp] + CoA + CO2 (R10707, EC 2.3.1.180). Catalysed by 3-oxoacyl-[acyl-carrier-protein] synthase III: fabH (LentiSH36_01076).

Further reactions:
* Hexadecanoic acid => Palmitoyl-CoA. ATP + Hexadecanoic acid + CoA <=> AMP + Palmitoyl-CoA + Diphosphate (R01280, EC 6.2.1.3). Catalysed by long-chain-fatty-acid---CoA ligase: lcfB2_1 (LentiSH36_01024), LentiSH36_02325, lcfB2_2 (LentiSH36_02810).
* Acyl-[acyl-carrier protein] + Malonyl-[acyl-carrier protein] => 3-Oxoacyl-[acyl-carrier protein]. Acyl-[acyl-carrier protein] + Malonyl-[acyl-carrier protein] <=> 3-Oxoacyl-[acyl-carrier protein] + CO2 + Acyl-carrier protein (R02768, EC 2.3.1.179, 2.3.1.41). Catalysed by 3-oxoacyl-[acyl-carrier-protein] synthase I: fabB; 3-oxoacyl-[acyl-carrier-protein] synthase II: fabF2.
* 3-Oxoacyl-[acyl-carrier protein] <=> (3R)-3-Hydroxyacyl-[acyl-carrier protein]. (3R)-3-Hydroxyacyl-[acyl-carrier protein] + NADP+ <=> 3-Oxoacyl-[acyl-carrier protein] + NADPH + H+ (R02767, EC 1.1.1.100). Catalysed by 3-oxoacyl-[acyl-carrier protein] reductase: LentiSH36_01005, fabG, LentiSH36_02414.
* (3R)-3-Hydroxyacyl-[acyl-carrier protein] <=> trans-2,3-Dehydroacyl-[acyl-carrier protein]. (3R)-3-Hydroxyacyl-[acyl-carrier protein] <=> trans-2,3-Dehydroacyl-[acyl-carrier protein] + H2O (R10208, EC 4.2.1.59). Catalysed by 3-hydroxyacyl-[acyl-carrier protein] dehydratase / trans-2-decenoyl-[acyl-carrier protein] isomerase: fabA; 3-hydroxyacyl-[acyl-carrier-protein] dehydratase: fabZ.
* trans-2,3-Dehydroacyl-[acyl-carrier protein] <=> Acyl-[acyl-carrier protein]. Acyl-[acyl-carrier protein] + NAD+ <=> trans-2,3-Dehydroacyl-[acyl-carrier protein] + NADH + H+ (R01403, EC 1.3.1.9). Catalysed by enoyl-[acyl-carrier protein] reductase I: fabI1, fabI2.
* trans-2,3-Dehydroacyl-[acyl-carrier protein] <=> Acyl-[acyl-carrier protein]. Acyl-[acyl-carrier protein] + NADP+ <=> trans-2,3-Dehydroacyl-[acyl-carrier protein] + NADPH + H+ (R01404, EC 1.3.1.10). Catalysed by enoyl-[acyl-carrier protein] reductase I: fabI1, fabI2.
* Hexadecanoyl-[acp] + Malonyl-[acyl-carrier protein] => 3-Oxostearoyl-[acp]. Hexadecanoyl-[acp] + Malonyl-[acyl-carrier protein] <=> 3-Oxostearoyl-[acp] + Acyl-carrier protein + CO2 (R07762, EC 2.3.1.179, 2.3.1.41). Catalysed by 3-oxoacyl-[acyl-carrier-protein] synthase I: fabB; 3-oxoacyl-[acyl-carrier-protein] synthase II: fabF2.
* 3-Oxostearoyl-[acp] <=> (3R)-3-Hydroxyoctadecanoyl-[acyl-carrier protein]. 3-Oxostearoyl-[acp] + NADPH + H+ <=> (3R)-3-Hydroxyoctadecanoyl-[acyl-carrier protein] + NADP+ (R07763, EC 1.1.1.100). Catalysed by 3-oxoacyl-[acyl-carrier protein] reductase: LentiSH36_01005, fabG, LentiSH36_02414.
* (3R)-3-Hydroxyoctadecanoyl-[acyl-carrier protein] <=> (2E)-Octadecenoyl-[acp]. (3R)-3-Hydroxyoctadecanoyl-[acyl-carrier protein] <=> (2E)-Octadecenoyl-[acp] + H2O (R07764, EC 2.3.1.-, 4.2.1.-). Catalysed by 3-hydroxyacyl-[acyl-carrier-protein] dehydratase: fabZ.
* (2E)-Octadecenoyl-[acp] <=> Octadecanoyl-[acyl-carrier protein]. (2E)-Octadecenoyl-[acp] + NADH + H+ <=> Octadecanoyl-[acyl-carrier protein] + NAD+ (R07765, EC 1.3.1.9). Catalysed by enoyl-[acyl-carrier protein] reductase I: fabI1, fabI2.
* trans-Dec-2-enoyl-[acp] <=> cis-Dec-3-enoyl-[acp] (R07639, EC 5.3.3.14). Catalysed by 3-hydroxyacyl-[acyl-carrier protein] dehydratase / trans-2-decenoyl-[acyl-carrier protein] isomerase: fabA.
* Long-chain fatty acid => Long-chain acyl-CoA. ATP + Long-chain fatty acid + CoA <=> AMP + Diphosphate + Long-chain acyl-CoA (R00390, EC 6.2.1.3). Catalysed by long-chain-fatty-acid---CoA ligase: lcfB2_1, LentiSH36_02325, lcfB2_2.

Other genes on the map:
* LentiSH36_01259: putative acyl carrier protein [K02078]
* acpP (LentiSH36_01427): acyl carrier protein AcpP [K02078]

Modules complete in this genome:
* beta-Oxidation, acyl-CoA synthesis (M00086)
* Fatty acid biosynthesis, initiation (M00082)
* Fatty acid biosynthesis, elongation (M00083)
